One subsystem of 2060067.5 (emmamglass/ProbioticsAndWomensHealth), a genome-scale metabolic model of Chimaeribacter californicus: 7 reactions and 13 genes.
The model file names no subsystems; reactions are grouped by the subsystem or pathway that their identifiers have in BiGG, VMH, KEGG or MetaCyc, so a group may be only a fragment of its pathway.
Identifiers like sply:Q5A_003065 are KEGG genes, often of other species, which seem to stand in for this genome's matching genes.

reaction | equation | compartment | EC | gene rule | PMID
ATP:carbamate phosphotransferase | Carbamate + ATP <=> ADP + Carbamoylphosphate | cytosol | 2.7.2.2 | sply:Q5A_003065 or haxi:HAALTHF_04080n or celz:E5225_11770 or smar:SM39_0027 | -
reduced ferredoxin:dinitrogen oxidoreductase (ATP-hydrolysing) | N2 + 8 Reducedferredoxin + 16 H2O + 16 ATP <=> 8 Oxidizedferredoxin + 16 ADP + 16 Phosphate + 2 NH3 + 6 H+ + H2 | cytosol | 1.18.6.1 | geo:Geob_2455 | -
ethylnitronate:oxygen 2-oxidoreductase (nitrite-forming) | Ethylnitronate + O2 + H+ + FMNH2 <=> H2O + FMN + Acetaldehyde + Nitrite | cytosol | 1.13.12.16 | bao:BAMF_2926 | -
ammonium-hydroxide:NADP+ oxidoreductase | Nitrite + 3 NADH + 4 H+ => NH4OH + H2O + 3 NAD | cytosol | 1.7.1.4 | raq:Rahaq2_0295 or scya:EJ357_14775 or smac:SMDB11_3841 or serm:CLM71_13905 | -
ammonia:ferricytochrome-c oxidoreductase | 2 H2O + NH3 + 6 Cytochrome c3+ <=> 7 H+ + Nitrite + 6 Cytochrome c2+ | cytosol | 1.7.2.2 | prag:EKN56_20175 or cyo:CD187_22175 | -
Nitrite Reductase (No-Forming) | H+ + Nitrite + Cytochrome c2+ <=> NO + H2O + Cytochrome c3+ | cytosol | 1.7.2.1 | smur:BWP33_05350 | -
Nitric-Oxide:Oxidized Azurin Oxidoreductase | Oxidized azurin + H2O + NO <=> Reduced azurin + H+ + Nitrite | cytosol | 1.7.2.1 | smur:BWP33_05350 | -

Genes: raq:Rahaq2_0295, scya:EJ357_14775, smac:SMDB11_3841, serm:CLM71_13905, sply:Q5A_003065, haxi:HAALTHF_04080n, celz:E5225_11770, smar:SM39_0027, prag:EKN56_20175, cyo:CD187_22175, geo:Geob_2455, bao:BAMF_2926, smur:BWP33_05350

Subsystem: Nitrogen metabolism